Protein lipoylation via endogenous pathway in Paeniglutamicibacter cryotolerans

Class: Protein modification. Proteins placed by automatic annotation (unreviewed entries).

Sub-pathway: protein N(6)-(lipoyl)lysine from octanoyl-[acyl-carrier-protein]
Step 1 of 2: lipoyl(octanoyl) transferase (EC 2.3.1.181). Genes: lipB (E9229_002907, A0A839QLI9)
  octanoyl-[ACP] + L-lysyl-[protein] = N(6)-octanoyl-L-lysyl-[protein] + holo-[ACP] + H(+) [RHEA:17665]
Step 2 of 2: lipoyl synthase (EC 2.8.1.8). Genes: lipA (E9229_002906, A0A839QKC5)
  [[Fe-S] cluster scaffold protein carrying a second [4Fe-4S](2+) cluster] + N(6)-octanoyl-L-lysyl-[protein] + 2 oxidized [2Fe-2S]-[ferredoxin] + 2 S-adenosyl-L-methionine + 4 H(+) = [[Fe-S] cluster scaffold protein] + N(6)-[(R)-dihydrolipoyl]-L-lysyl-[protein] + 4 Fe(3+) + 2 hydrogen sulfide + 2 5'-deoxyadenosine + 2 L-methionine + 2 reduced [2Fe-2S]-[ferredoxin] [RHEA:16585]
